# Biosynthesis of enediyne antibiotics - Streptomyces albidoflavus
KEGG pathway salb01059
Organism: Streptomyces albidoflavus (Prokaryotes > Bacteria > Actinomycetota > Streptomyces)
The steps and any description are KEGG's general ones. This genome's genes are matched to them by orthology.
Class: Metabolism > Metabolism of terpenoids and polyketides

## Reactions
2-Hydroxy-5-methyl-1-naphthoate => 2,7-Dihydroxy-5-methyl-1-naphthoate. 2-Hydroxy-5-methyl-1-naphthoate + 2 Reduced ferredoxin + 2 H+ + Oxygen <=> 2,7-Dihydroxy-5-methyl-1-naphthoate + 2 Oxidized ferredoxin + H2O (R10796, EC 1.14.15.31). Catalysed by 2-hydroxy-5-methyl-1-naphthoate 7-hydroxylase: XNR_2289, XNR_2319, XNR_0810.
NDP-2-amino-4-oxo-2,6-dideoxy-D-galactose <=> NDP-2-amino-2,6-dideoxy-D-galactose (R11433). Catalysed by NDP-hexose 4-ketoreductase: XNR_1627.

## Other genes on the map
XNR_1101: Epoxide hydrolase [K21159]
